Acylcarnitine 5-Hydroxyundecanoylcarnitine (SMP0123940, PW125396)

Organism: Homo sapiens
Category: Metabolic

Description:
5-Hydroxyundecanoylcarnitine is an acylcarnitine. The general role of acylcarnitines is to transport acyl-groups, organic acids and fatty acids, from the cytoplasm into the mitochondria so that they can be broken down to produce energy. As part of this process, 5-hydroxyundecanoic acid is first transported into the cell via the long-chain fatty acid transport protein 1 (FATP1). Once inside the cell it undergoes a reaction to form an acyl-CoA derivative called 5-hydroxyundecanoyl-CoA. This reaction is facilitated by the long-chain fatty-acid CoA ligase 1 protein, which adds a CoA moiety to appropriate acyl groups. Many acyl-CoA groups will then further react with other zwitterionic compounds such as carnitine (to form acylcarnitines) and amino acids (to form acyl amides). The carnitine needed to form acylcarnitines inside the cell is transported into the cell by the organic cation/carnitine transporter 2. In forming an acylcarnitine derivative, 5-hydroxyundecanoyl-CoA reacts with L-carnitine to form 5-hydroxyundecanoylcarnitine. This reaction is catalyzed by carnitine O-palmitoyltransferase. This enzyme resides in the mitochondrial outer membrane. While this reaction takes place, the 5-hydroxyundecanoylcarnitine is moved into the mitochondrial intermembrane space. Following the reaction, the newly synthesized acylcarnitine is transported into the mitochondrial matrix by a mitochondrial carnitine/acylcarnitine carrier protein found in the mitochondrial inner membrane. Once in the matrix, 5-hydroxyundecanoylcarnitine can react with the carnitine O-palmitoyltransferase 2 enzyme found in the mitochondrial inner membrane to once again form 5-hydroxyundecanoyl-CoA and L-carnitine. 5-Hydroxyundecanoyl-CoA then enters into the mitochondrial beta-oxidation pathway to form aceytl-CoA. Acetyl-CoA can go on to enter the TCA cycle, or it can react with L-carnitine to form L-acetylcarnitine in a reaction catalyzed by Carnitine O-acetyltransferase. This reaction can occur in both directions, and L-acetylcarnitine and CoA can react to form acetyl-CoA and L-carnitine in certain circumstances. Finally, acetyl-CoA in the cytosol can be catalyzed by acetyl-CoA carboxylase 1 to form malonyl-CoA, which inhibits the action of carnitine O-palmitoyltransferase 1, thereby preventing 5-hydroxyundecanoylcarnitine from forming and thereby preventing it from being transported into the mitochondria.

Reactions among these elements:
1. Malonyl-CoA => Acetyl-CoA + Carbon dioxide; catalysed by Malonyl-CoA decarboxylase, mitochondrial (MLYCD)
2. Acetyl-CoA + L-Carnitine <=> L-Acetylcarnitine + Coenzyme A; catalysed by Carnitine O-acetyltransferase (CRAT)
3. L-Acetylcarnitine + L-Carnitine => Acetyl-CoA + Coenzyme A; catalysed by Carnitine O-acetyltransferase (CRAT)
4. Acetyl-CoA => Malonyl-CoA; catalysed by Acetyl-CoA carboxylase 1 (ACACA)

Proteins:
Carnitine O-palmitoyltransferase 1, liver isoform (CPT1A, P50416); Long-chain fatty acid transport protein 1 (SLC27A1, Q6PCB7); Mitochondrial carnitine/acylcarnitine carrier protein (SLC25A20, O43772); Long-chain-fatty-acid--CoA ligase 1 (ACSL1, P33121); Acetyl-CoA carboxylase 1 (ACACA, Q13085); Malonyl-CoA decarboxylase, mitochondrial (MLYCD, O95822); Carnitine O-palmitoyltransferase 2, mitochondrial (CPT2, P23786); Carnitine O-acetyltransferase (CRAT, P43155); Transporter

Genes in the diagram:
SLC22A5

Compounds and other labels in the diagram:
Acetyl-CoA; Adenosine monophosphate; Adenosine triphosphate; Biotin; Carbon dioxide; Coenzyme A; Fatty Acids; L-Acetylcarnitine; L-Carnitine; Magnesium; Malonyl-CoA; Manganese; Pyrophosphate

References:
PMID 1607358, PMID 8584017, PMID 14702039, PMID 12189492, PMID 7892212